Pathway: Nicotinate and nicotinamide metabolism - Pseudolactococcus carnosus
KEGG pathway lcar00760
Organism: Pseudolactococcus carnosus (Prokaryotes > Bacteria > Bacilli > Pseudolactococcus)
Derived from the reference map by orthology, which does not show that the pathway is active here.
Class: Metabolism > Metabolism of cofactors and vitamins

Reactions:
  Nicotinate D-ribonucleotide <=> Deamino-NAD+. ATP + Nicotinate D-ribonucleotide <=> Diphosphate + Deamino-NAD+ (R03005, EC 2.7.7.1, 2.7.7.18). Catalysed by nicotinate-nucleotide adenylyltransferase: nadD (BHS00_01180), BHS00_09960; HTH-type transcriptional regulator, transcriptional repressor of NAD biosynthesis genes: BHS00_01870.
  Deamino-NAD+ => NAD+. ATP + Deamino-NAD+ + Ammonia <=> AMP + Diphosphate + NAD+ (R00189, EC 6.3.1.5). Catalysed by NAD+ synthase: BHS00_01175.
  Nicotinate D-ribonucleotide <=> Nicotinate. Nicotinate D-ribonucleotide + Diphosphate + ADP + Orthophosphate <=> Nicotinate + 5-Phospho-alpha-D-ribose 1-diphosphate + ATP + H2O + H+ (R01724, EC 6.3.4.21). Catalysed by nicotinate phosphoribosyltransferase: BHS00_01170.
  Nicotinate D-ribonucleoside <=> Nicotinate. Nicotinate D-ribonucleoside + Orthophosphate <=> Nicotinate + alpha-D-Ribose 1-phosphate + H+ (R02295, EC 2.4.2.1). Catalysed by purine-nucleoside phosphorylase: BHS00_04020.
  Deamino-NAD+ => Nicotinate D-ribonucleotide. Deamino-NAD+ + H2O <=> AMP + Nicotinate D-ribonucleotide (R03004, EC 3.6.1.22). Catalysed by NAD+ diphosphatase: BHS00_04875.
  NAD+ => Nicotinamide D-ribonucleotide. NAD+ + H2O <=> AMP + Nicotinamide D-ribonucleotide (R00103, EC 3.6.1.22). Catalysed by NAD+ diphosphatase: BHS00_04875.
  Nicotinamide D-ribonucleotide <=> NAD+. ATP + Nicotinamide D-ribonucleotide <=> Diphosphate + NAD+ (R00137, EC 2.7.7.1, 2.7.7.18). Catalysed by nicotinate-nucleotide adenylyltransferase: nadD, BHS00_09960; HTH-type transcriptional regulator, transcriptional repressor of NAD biosynthesis genes: BHS00_01870.
  NAD+ => NADP+. ATP + NAD+ <=> ADP + NADP+ (R00104, EC 2.7.1.23). Catalysed by NAD+ kinase: BHS00_07935.
  Nicotinamide-beta-riboside <=> Nicotinamide. Nicotinamide-beta-riboside + Orthophosphate <=> Nicotinamide + alpha-D-Ribose 1-phosphate (R02294, EC 2.4.2.1). Catalysed by purine-nucleoside phosphorylase: BHS00_04020.
  Nicotinamide-beta-riboside => Nicotinamide D-ribonucleotide. ATP + Nicotinamide-beta-riboside <=> ADP + Nicotinamide D-ribonucleotide (R02324, EC 2.7.1.22). Catalysed by HTH-type transcriptional regulator, transcriptional repressor of NAD biosynthesis genes: BHS00_01870.
